Arginine and proline metabolism - Actinidia eriantha (wild kiwifruit)
KEGG pathway aew00330
Organism: Actinidia eriantha (wild kiwifruit) (Eukaryotes > Plants > Eudicots > Actinidiaceae)
Derived from the reference map by orthology, which does not show that the pathway is active here.
Class: Metabolism > Amino acid metabolism

## Proline metabolism (module M00972, complete in this genome)
1) L-Ornithine <=> L-Glutamate 5-semialdehyde. L-Ornithine + 2-Oxoglutarate <=> L-Glutamate 5-semialdehyde + L-Glutamate (R00667, EC 2.6.1.13). Catalysed by ornithine--oxo-acid transaminase: DELTA-OAT (130760391).
2) L-Glutamate 5-semialdehyde <=> (S)-1-Pyrroline-5-carboxylate. L-Glutamate 5-semialdehyde <=> (S)-1-Pyrroline-5-carboxylate + H2O (R03314). Non-enzymatic.
3) (S)-1-Pyrroline-5-carboxylate <=> L-Proline. L-Proline + NAD+ <=> (S)-1-Pyrroline-5-carboxylate + NADH + H+ (R01248, EC 1.5.1.2). Catalysed by pyrroline-5-carboxylate reductase: P5CR (130756805), 130757421. Alternatively: L-Proline + NADP+ <=> (S)-1-Pyrroline-5-carboxylate + NADPH + H+ (R01251, EC 1.5.1.2). Catalysed by pyrroline-5-carboxylate reductase: P5CR, 130757421.
4) L-Proline => (S)-1-Pyrroline-5-carboxylate. L-Proline + Quinone <=> (S)-1-Pyrroline-5-carboxylate + Hydroquinone (R01253, EC 1.5.5.2). Catalysed by proline dehydrogenase: 130752737, 130777934.

## Proline biosynthesis, glutamate => proline (module M00015, complete in this genome)
1) L-Glutamate => L-Glutamyl 5-phosphate. ATP + L-Glutamate <=> ADP + L-Glutamyl 5-phosphate (R00239, EC 2.7.2.11). Catalysed by delta-1-pyrroline-5-carboxylate synthetase: 130793365, 130794160.
2) L-Glutamyl 5-phosphate => L-Glutamate 5-semialdehyde. L-Glutamate 5-semialdehyde + Orthophosphate + NADP+ <=> L-Glutamyl 5-phosphate + NADPH + H+ (R03313, EC 1.2.1.41). Catalysed by delta-1-pyrroline-5-carboxylate synthetase: 130793365, 130794160.
3) L-Glutamate 5-semialdehyde <=> (S)-1-Pyrroline-5-carboxylate. L-Glutamate 5-semialdehyde <=> (S)-1-Pyrroline-5-carboxylate + H2O (R03314). Non-enzymatic.
4) (S)-1-Pyrroline-5-carboxylate <=> L-Proline. Reaction R01251 (P5CR, 130757421), as in step 3 of module M00972.

## Polyamine biosynthesis, arginine => ornithine => putrescine (module M00134, complete in this genome)
1) L-Arginine => L-Ornithine. L-Arginine + H2O <=> L-Ornithine + Urea (R00551, EC 3.5.3.1). Catalysed by arginase: 130784278.
2) L-Ornithine => Putrescine. L-Ornithine <=> Putrescine + CO2 (R00670, EC 4.1.1.17). Catalysed by ornithine decarboxylase: 130776052.

## Polyamine biosynthesis, arginine => agmatine => putrescine => spermidine (module M00133, partly present)
1) L-Arginine => Agmatine. L-Arginine <=> Agmatine + CO2 (R00566, EC 4.1.1.19). Catalysed by arginine decarboxylase: 130779904, 130779910, 130785173.
2) Agmatine => Putrescine. Reaction R01157. No gene is listed for this step.
3) New starting compound: S-Adenosyl-L-methionine => S-Adenosylmethioninamine. S-Adenosyl-L-methionine + H+ <=> S-Adenosylmethioninamine + CO2 (R00178, EC 4.1.1.50). Catalysed by S-adenosylmethionine decarboxylase: BUD2 (130760432), 130763542, 130765943, 130768770, 130772529, 130773609, 130777262, 130784766, 130791580.
4) S-Adenosylmethioninamine + Putrescine => Spermidine. S-Adenosylmethioninamine + Putrescine <=> 5'-Methylthioadenosine + Spermidine (R01920, EC 2.5.1.16). Catalysed by spermidine synthase: 130753432, 130767310, 130771750, 130779689, 130791766.

## Further reactions
N4-Acetylaminobutanal => 4-Acetamidobutanoate. N4-Acetylaminobutanal + NAD+ + H2O <=> 4-Acetamidobutanoate + NADH + H+ (R05050, EC 1.2.1.3). Catalysed by aldehyde dehydrogenase (NAD+): 130750447, 130767257, 130767358, 130770329, 130772465, 130772844, 130780243, ALDH3F1 (130783741), 130786550, 130788545; aldehyde dehydrogenase family 7 member A1: ALDH7B4 (130762503).
L-Glutamate 5-semialdehyde => L-Glutamate. L-Glutamate 5-semialdehyde + NADP+ + H2O <=> L-Glutamate + NADPH + H+ (R13148, EC 1.2.1.88). Catalysed by 1-pyrroline-5-carboxylate dehydrogenase: 130750270, 130767680.
4-Guanidinobutanamide => 4-Guanidinobutanoate. 4-Guanidinobutanamide + H2O <=> 4-Guanidinobutanoate + Ammonia (R03180, EC 3.5.1.4). Catalysed by amidase: 130774618, 130780956, 130781006, 130781505, 130786290, 130793218, 130793353.
Agmatine => N-Carbamoylputrescine. Agmatine + H2O <=> N-Carbamoylputrescine + Ammonia (R01416, EC 3.5.3.12). Catalysed by agmatine deiminase: 130767789, 130796178.
N-Carbamoylputrescine => Putrescine. N-Carbamoylputrescine + H2O <=> Putrescine + CO2 + Ammonia (R01152, EC 3.5.1.53). Catalysed by N-carbamoylputrescine amidase: 130755742, 130763035.
4-Aminobutyraldehyde => 4-Aminobutanoate. 4-Aminobutyraldehyde + NADP+ + H2O <=> 4-Aminobutanoate + NADPH + H+ (R01986, EC 1.2.1.3). Catalysed by aldehyde dehydrogenase (NAD+): 130750447, 130767257, 130767358, 130770329, 130772465, 130772844, 130780243, ALDH3F1, 130786550, 130788545; aldehyde dehydrogenase family 7 member A1: ALDH7B4.
4-Aminobutyraldehyde => 4-Aminobutanoate. 4-Aminobutyraldehyde + NAD+ + H2O <=> 4-Aminobutanoate + NADH + H+ (R02549, EC 1.2.1.3). Catalysed by aldehyde dehydrogenase (NAD+): 130750447, 130767257, 130767358, 130770329, 130772465, 130772844, 130780243, ALDH3F1, 130786550, 130788545; aldehyde dehydrogenase family 7 member A1: ALDH7B4.
Spermidine => 4-Aminobutyraldehyde. Spermidine + Oxygen + H2O <=> 1,3-Diaminopropane + 4-Aminobutyraldehyde + Hydrogen peroxide (R01914, EC 1.5.3.14). Catalysed by polyamine oxidase: 130783090, 130795041.
Spermine => Spermidine. Spermine + Oxygen + H2O <=> Spermidine + 3-Aminopropanal + Hydrogen peroxide (R09076, EC 1.5.3.16, 1.5.3.17). Catalysed by spermine oxidase: 130757027, 130784187, 130789673; polyamine oxidase: 130783090, 130795041; polyamine oxidase: 130750968, 130758255, 130778145, 130778154, 130790095.
Spermidine => Putrescine. Spermidine + Oxygen + H2O <=> Putrescine + 3-Aminopropanal + Hydrogen peroxide (R09077, EC 1.5.3.17). Catalysed by polyamine oxidase: 130750968, 130758255, 130778145, 130778154, 130790095.
L-Glutamate 5-semialdehyde => L-Glutamate. L-Glutamate 5-semialdehyde + NAD+ + H2O <=> L-Glutamate + NADH + H+ (R00245, EC 1.2.1.88). Catalysed by 1-pyrroline-5-carboxylate dehydrogenase: 130750270, 130767680.
(S)-1-Pyrroline-5-carboxylate => L-Glutamate. (S)-1-Pyrroline-5-carboxylate + NAD+ + 2 H2O <=> L-Glutamate + NADH + H+ (R00707, EC 1.2.1.88). Catalysed by 1-pyrroline-5-carboxylate dehydrogenase: 130750270, 130767680.
L-Proline => Hydroxyproline. L-Proline + 2-Oxoglutarate + Oxygen <=> Hydroxyproline + Succinate + CO2 (R01252, EC 1.14.11.2). Catalysed by prolyl 4-hydroxylase: 130753653, 130755045, 130757307, 130758361, 130764000, 130769178, 130769251, 130771624, 130772861, 130774751, 130776978, 130777379, 130777916, 130779801, 130783375, 130784171, 130784343, 130787083, 130788558.
L-1-Pyrroline-3-hydroxy-5-carboxylate => Hydroxyproline. Hydroxyproline + NAD+ <=> L-1-Pyrroline-3-hydroxy-5-carboxylate + NADH + H+ (R03291, EC 1.5.1.2). Catalysed by pyrroline-5-carboxylate reductase: P5CR, 130757421.
L-1-Pyrroline-3-hydroxy-5-carboxylate => Hydroxyproline. Hydroxyproline + NADP+ <=> L-1-Pyrroline-3-hydroxy-5-carboxylate + NADPH + H+ (R03293, EC 1.5.1.2). Catalysed by pyrroline-5-carboxylate reductase: P5CR, 130757421.
L-4-Hydroxyglutamate semialdehyde => L-erythro-4-Hydroxyglutamate. L-erythro-4-Hydroxyglutamate + NADH + H+ <=> L-4-Hydroxyglutamate semialdehyde + NAD+ + H2O (R05051, EC 1.2.1.88). Catalysed by 1-pyrroline-5-carboxylate dehydrogenase: 130750270, 130767680.
L-erythro-4-Hydroxyglutamate => (4R)-4-Hydroxy-2-oxoglutarate. L-erythro-4-Hydroxyglutamate + 2-Oxoglutarate <=> (4R)-4-Hydroxy-2-oxoglutarate + L-Glutamate (R05052, EC 2.6.1.1). Catalysed by aspartate aminotransferase, chloroplastic: 130757153, 130765960; aspartate aminotransferase, cytoplasmic: 130757285, 130765917; aspartate aminotransferase, mitochondrial: 130764691, 130773622, ASP1 (130789344).
L-1-Pyrroline-3-hydroxy-5-carboxylate => L-erythro-4-Hydroxyglutamate. L-1-Pyrroline-3-hydroxy-5-carboxylate + NAD+ + 2 H2O <=> L-erythro-4-Hydroxyglutamate + NADH + H+ (R04444, EC 1.2.1.88). Catalysed by 1-pyrroline-5-carboxylate dehydrogenase: 130750270, 130767680.
L-1-Pyrroline-3-hydroxy-5-carboxylate => L-erythro-4-Hydroxyglutamate. L-1-Pyrroline-3-hydroxy-5-carboxylate + NADP+ + 2 H2O <=> L-erythro-4-Hydroxyglutamate + NADPH + H+ (R04445, EC 1.2.1.88). Catalysed by 1-pyrroline-5-carboxylate dehydrogenase: 130750270, 130767680.
Peptide => L-Proline. Peptide + H2O <=> L-Proline + Peptide (R00135, EC 3.4.11.5). Catalysed by proline iminopeptidase: 130755674, 130778534.

## Modules complete in this genome
Polyamine biosynthesis, arginine => ornithine => putrescine (M00134)
Proline biosynthesis, glutamate => proline (M00015)
Proline degradation, proline => glutamate (M00970)
Proline metabolism (M00972)
